Sulfur metabolism in Nocardia concava NBRC 100430
Subsystem of 1206741.4 (emmamglass/ProbioticsAndWomensHealth), a genome-scale metabolic model of Nocardia concava NBRC 100430. It holds 12 reactions and 35 genes.
The model file names no subsystems; reactions are grouped by the subsystem or pathway that their identifiers have in BiGG, VMH, KEGG or MetaCyc, so a group may be only a fragment of its pathway.
The model names genes by KEGG entries, such as nsr:NS506_06289. These are probably homologs, not this organism's own genes.

1. 3'-Phospho-5'-Adenylyl Sulfate 3'-Phosphohydrolase (rxn33222_c), EC 3.1.3.7
   3-phosphoadenylylsulfate + H2O -> APS + Phosphate  (cytosol)
   Genes: nsr:NS506_06289

2. Amp,Sulfite:Acceptor Oxidoreductase (Adenosine-5'-Phosphosulfate-Forming) (rxn11934_c), EC 1.8.99.2
   APS + FADH2 -> FAD + AMP + H+ + Sulfite  (cytosol)
   Genes: hals:D7D81_17750 or deo:CAY53_05540

3. thiosulfate:cyanide sulfurtranserase (rxn01416_c), EC 2.8.1.1
   HCN + H2S2O3 <-> Thiocyanate + Sulfite + H+  (cytosol)
   Genes: nsr:NS506_01393 or nsr:NS506_07299 or nsr:NS506_07255 or rop:ROP_30000

4. alkanesulfonate, reduced-FMN:oxygen oxidoreductase (rxn07204_c), EC 1.14.14.5
   Alkanesulfonate + O2 + FMNH2 <-> H2O + FMN + Sulfite + RCHO  (cytosol)
   Genes: rle:pRL90242 or sen:SACE_5179 or aua:M673_19085 or bra:BRADO4512 or nsr:NS506_06983 or amyy:YIM_27105 or bbt:BBta_4737 or fre:Franean1_1286 or calo:Cal7507_0667 or sro:Sros_7799 or ret:RHE_PB00119 or ret:RHE_PB00125 or nsr:NS506_02841 or non:NOS3756_51540 or pam:PANA_1376 or sro:Sros_7800

5. Sulfite oxidase (rxn32966_c), EC 1.8.3.1
   H2O + O2 + Sulfite -> H2O2 + Sulfate + H+  (cytosol)
   Genes: plh:VT85_12300 or pter:C2L65_44215 or saci:Sinac_1801 or kma:B9H00_07675

6. Sulfite:ferricytochrome-c oxidoreductase (rxn00378_c), EC 1.8.2.1
   H2O + Sulfite + 2 Cytochrome c3+ <-> Sulfate + 3 H+ + 2 Cytochrome c2+  (cytosol)
   Genes: nwi:Nwi_3022

7. hydrogen-sulfide:flavocytochrome c oxidoreductase (rxn16341_c), EC 1.8.2.3
   2 Cytochrome c3+ + H2S <-> S + H+ + 2 Cytochrome c2+  (cytosol)
   Genes: cli:Clim_0011

8. Phosphoadenylyl-Sulfate Reductase (Thioredoxin) (rxn33736_c), EC 1.8.4.8
   3-phosphoadenylylsulfate + trdrd <-> Adenosine 3-5-bisphosphate + H+ + Sulfite + trdox  (cytosol)
   Genes: nsr:NS506_02866

9. Sulfite Reductase (Ferredoxin) (rxn32796_c), EC 1.8.7.1
   6 H+ + Sulfite + 6 Reducedferredoxin <-> 3 H2O + H2S + 6 Oxidizedferredoxin  (cytosol)
   Genes: nsr:NS506_02867

10. dimethyl sulfide:menaquinone oxidoreductase (rxn16343_c), EC 1.8.5.3
   Methyl sulfide + H2O + mql7 <-> DMSO + Menaquinol  (cytosol)
   Genes: phei:NCTC12003_02665 or eho:A9798_06065 or hale:G3A49_07265

11. thiosulfate:6-decylubiquinone oxidoreductase (rxn04961_c), EC 1.8.5.2
   Decylubiquinone + 2 H2S2O3 <-> Decylubiquinol + Tetrathionate  (cytosol)
   Genes: chry:CEY12_19720

12. L-Homocysteine Hydrogen-Sulfide-Lyase (Deaminating; 2-Oxobutanoate-Forming) (rxn00949_c), EC 4.4.1.2
   H2O + Homocysteine -> NH3 + H+ + 2-Oxobutyrate + H2S  (cytosol)

Genes: nsr:NS506_06289, nsr:NS506_01393, nsr:NS506_07299, nsr:NS506_07255, rop:ROP_30000, rle:pRL90242, sen:SACE_5179, aua:M673_19085, bra:BRADO4512, nsr:NS506_06983, amyy:YIM_27105, bbt:BBta_4737, fre:Franean1_1286, calo:Cal7507_0667, sro:Sros_7799, ret:RHE_PB00119, ret:RHE_PB00125, nsr:NS506_02841, non:NOS3756_51540, pam:PANA_1376, sro:Sros_7800, plh:VT85_12300, pter:C2L65_44215, saci:Sinac_1801, kma:B9H00_07675, nsr:NS506_02866, phei:NCTC12003_02665, eho:A9798_06065, hale:G3A49_07265, nsr:NS506_02867, cli:Clim_0011, hals:D7D81_17750, deo:CAY53_05540, chry:CEY12_19720, nwi:Nwi_3022